# Protein biosynthesis > aminoacyl-tRNA synthetase activities > cysteine-tRNA ligase

Organism: Gossypium hirsutum
Source: MapMan bin assignment (PLAZA 5.0)

Genes assigned to this bin (7):
- Gohir.D12G230300
- Gohir.A06G109500
- Gohir.A12G227200
- Gohir.D10G126500
- Gohir.D12G229500
- Gohir.A12G227800
- Gohir.A10G140300

Identifier: 17.2.5
Parent bin: Protein biosynthesis > aminoacyl-tRNA synthetase activities
